alpha-Linolenic acid metabolism in Anopheles gambiae str. PEST
Subsystem of Path2Models BMID000000141627, a genome-scale metabolic model of Anopheles gambiae str. PEST. It holds 14 reactions and 27 genes.
The model assigns no subsystems; reactions are grouped by the KEGG pathway of their KEGG reaction, so a group may be only a fragment of its pathway. Arrows are two-way because the pipeline did not curate directions.

- FADH2 + OPC4-trans-2-enoyl-CoA <=> OPC4-CoA + FAD in the intracellular. R07896 (EC 1.3.3.6), encoded by AgaP_AGAP007958 or AgaP_AGAP008016 or AgaP_AGAP011798.
- CoA + OPC6-3-ketoacyl-CoA <=> acetyl-CoA(4-) + OPC4-CoA in the intracellular. R07895 (EC 2.3.1.16), encoded by MetaCyc_GDCH_24783_MONOMER or MetaCyc_GDCH_32439_MONOMER.
- CoA + OPC8-3-ketoacyl-CoA <=> acetyl-CoA(4-) + OPC6-CoA in the intracellular. R07891 (EC 2.3.1.16), encoded by MetaCyc_GDCH_24783_MONOMER or MetaCyc_GDCH_32439_MONOMER.
- FADH2 + OPC6-trans-2-enoyl-CoA <=> OPC6-CoA + FAD in the intracellular. R07892 (EC 1.3.3.6), encoded by AgaP_AGAP007958 or AgaP_AGAP008016 or AgaP_AGAP011798.
- CoA + OPC4-3-ketoacyl-CoA <=> acetyl-CoA(4-) + jasmonoyl-CoA in the intracellular. R07899 (EC 2.3.1.16), encoded by MetaCyc_GDCH_24783_MONOMER or MetaCyc_GDCH_32439_MONOMER.
- FADH2 + OPC8-trans-2-enoyl-CoA <=> OPC8-CoA + FAD in the intracellular. R07888 (EC 1.3.3.6), encoded by AgaP_AGAP007958 or AgaP_AGAP008016 or AgaP_AGAP011798.
- alpha-linolenate + 1-acylglycerophosphocholine <=> a 1,2-diacyl-sn-glycero-3-phosphocholine + H2O in the intracellular. R07859 (EC 3.1.1.4), encoded by AgaP_AGAP003846 or AgaP_AGAP004731 or AgaP_AGAP004812 or AgaP_AGAP010879 or AgaP_AGAP011108 or AgaP_AGAP011569 or MetaCyc_GDCH_19539_MONOMER or MetaCyc_GDCH_19280_MONOMER or MetaCyc_GDCH_18679_MONOMER or MetaCyc_GDCH_24519_MONOMER or MetaCyc_GDCH_23817_MONOMER or MetaCyc_GDCH_27515_MONOMER or MetaCyc_GDCH_30016_MONOMER or MetaCyc_GDCH_30015_MONOMER or MetaCyc_GDCH_24050_MONOMER or MetaCyc_GDCH_28909_MONOMER or MetaCyc_GDCH_30111_MONOMER.
- 2-acylglycerophosphocholine + alpha-linolenate <=> a 1,2-diacyl-sn-glycero-3-phosphocholine + H2O in the intracellular. R07860 (EC 3.1.1.32), encoded by AgaP_AGAP003846 or AgaP_AGAP004731 or AgaP_AGAP004812 or AgaP_AGAP010879 or AgaP_AGAP011108 or AgaP_AGAP011569.
- H2O + OPC6-trans-2-enoyl-CoA <=> OPC6-3-hydroxyacyl-CoA in the intracellular. R07893 (EC 4.2.1.17, 4.2.1.74), encoded by MetaCyc_GDCH_20432_MONOMER or MetaCyc_GDCH_20431_MONOMER or MetaCyc_GDCH_24789_MONOMER.
- H(+) + NADH(2-) + OPC6-3-ketoacyl-CoA <=> OPC6-3-hydroxyacyl-CoA + NAD(+) in the intracellular. R07894 (EC 1.1.1.211, 1.1.1.35), encoded by MetaCyc_GDCH_20432_MONOMER or MetaCyc_GDCH_20431_MONOMER or MetaCyc_GDCH_21471_MONOMER or MetaCyc_GDCH_28323_MONOMER.
- H(+) + NADH(2-) + OPC4-3-ketoacyl-CoA <=> OPC4-3-hydroxyacyl-CoA + NAD(+) in the intracellular. R07898 (EC 1.1.1.211, 1.1.1.35), encoded by MetaCyc_GDCH_20432_MONOMER or MetaCyc_GDCH_20431_MONOMER or MetaCyc_GDCH_21471_MONOMER or MetaCyc_GDCH_28323_MONOMER.
- H2O + OPC4-trans-2-enoyl-CoA <=> OPC4-3-hydroxyacyl-CoA in the intracellular. R07897 (EC 4.2.1.17, 4.2.1.74), encoded by MetaCyc_GDCH_20432_MONOMER or MetaCyc_GDCH_20431_MONOMER or MetaCyc_GDCH_24789_MONOMER.
- H(+) + NADH(2-) + OPC8-3-ketoacyl-CoA <=> OPC8-3-hydroxyacyl-CoA + NAD(+) in the intracellular. R07890 (EC 1.1.1.211, 1.1.1.35), encoded by MetaCyc_GDCH_20432_MONOMER or MetaCyc_GDCH_20431_MONOMER or MetaCyc_GDCH_21471_MONOMER or MetaCyc_GDCH_28323_MONOMER.
- H2O + OPC8-trans-2-enoyl-CoA <=> OPC8-3-hydroxyacyl-CoA in the intracellular. R07889 (EC 4.2.1.17, 4.2.1.74), encoded by MetaCyc_GDCH_20432_MONOMER or MetaCyc_GDCH_20431_MONOMER or MetaCyc_GDCH_24789_MONOMER.